# Secondary metabolism > terpenoids > carotenoid biosynthesis > carotenes > lycopene epsilon cyclase (LCY-e)

Organism: Zostera marina
Source: MapMan bin assignment (PLAZA 5.0)

Genes assigned to this bin (1):
- Zosma01g03320

Identifier: 9.1.6.1.5
Parent bin: Secondary metabolism > terpenoids > carotenoid biosynthesis > carotenes
